One subsystem of Gut microbiome atlas model msp_1407, a genome-scale metabolic model of unclassified Lachnospiraceae (metagenomic species pangenome msp_1407): 6 reactions.
The model file names no subsystems; reactions are grouped by the subsystem or pathway that their identifiers have in BiGG, VMH, KEGG or MetaCyc, so a group may be only a fragment of its pathway.

1. L-Leucine:2-oxoglutarate aminotransferase, EC 2.6.1.42, 2.6.1.6, 2.6.1.67
   2-Oxoglutarate + L-Leucine <-> L-Glutamate + 4MOP  (cytosol)

2. L-Valine:2-oxoglutarate aminotransferase, EC 2.6.1.42, 2.6.1.6
   2-Oxoglutarate + L-Valine <-> L-Glutamate + 3-Methyl-2-oxobutanoate  (cytosol)

3. L-Isoleucine:2-oxoglutarate aminotransferase, EC 2.6.1.42
   2-Oxoglutarate + L-Isoleucine <-> L-Glutamate + 3MOP  (cytosol)

4. Propanoyl-CoA:carbon-dioxide ligase (ADP-forming), EC 6.4.1.3
   ATP + Propionyl-CoA + H2CO3 -> ADP + Phosphate + H+ + D-methylmalonyl-CoA  (cytosol)

5. (S)-Methylmalonate semialdehyde:NAD+ oxidoreductase, EC 1.2.1.3
   H2O + NAD + 3-Oxo-2-methylpropanoate -> NADH + 2 H+ + Methylmalonate  (cytosol)

6. 3-Methylcrotonoyl-CoA:carbon-dioxide ligase (ADP-forming), EC 6.4.1.4
   ATP + H2CO3 + Dimethylacryloyl-CoA <-> ADP + Phosphate + H+ + 3-Methylglutaconyl-CoA  (cytosol)

Subsystem: Valine, leucine and isoleucine degradation